One subsystem of EMBL GEMs Ferrimonas futtsuensis DSM 18154, a genome-scale metabolic model of Ferrimonas futtsuensis DSM 18154: 176 reactions and 8 genes.
The model file names no subsystems; reactions are grouped by the subsystem or pathway that their identifiers have in BiGG, VMH, KEGG or MetaCyc, so a group may be only a fragment of its pathway.

reaction | equation | compartment | EC | gene rule | PMID
(S)-Propane-1,2-diol transport via diffusion (extracellular to periplasm) | (S)-Propane-1,2-diol [extracellular space] ⇌ (S)-Propane-1,2-diol [periplasm] | several | - | WP_051216295.1 | -
D Glycerate 2 phosphate transport via diffusion extracellular to periplasm | D-Glycerate 2-phosphate [extracellular space] ⇌ D-Glycerate 2-phosphate [periplasm] | several | - | WP_028110236.1 | -
LalaDgluMdap (tripeptide) transport via diffusion (extracellular to periplasm) | L-alanine-D-glutamate-meso-2,6-diaminoheptanedioate [extracellular space] ⇌ L-alanine-D-glutamate-meso-2,6-diaminoheptanedioate [periplasm] | several | - | WP_035385173.1 or WP_051216295.1 | -
3 Phospho D glycerate transport via diffusion extracellular to periplasm | 3-Phospho-D-glycerate [extracellular space] ⇌ 3-Phospho-D-glycerate [periplasm] | several | - | WP_028110236.1 | -
4-hydroxyphenylacetaldehyde transport via diffusion (extracellular to periplasm) | 4-Hydroxyphenylacetaldehyde [extracellular space] ⇌ 4-Hydroxyphenylacetaldehyde [periplasm] | several | - | WP_035385173.1 or WP_051216295.1 | -
LalaDgluMdapDala (pentapeptide) transport via diffusion (extracellular to periplasm) | L-alanine-D-glutamate-meso-2,6-diaminoheptanedioate-D-alanine [extracellular space] ⇌ L-alanine-D-glutamate-meso-2,6-diaminoheptanedioate-D-alanine [periplasm] | several | - | WP_035385173.1 or WP_051216295.1 | -
4-aminobutyrate transport via diffusion (extracellular to periplasm) | 4-Aminobutanoate [extracellular space] ⇌ 4-Aminobutanoate [periplasm] | several | - | WP_035385173.1 or WP_051216295.1 | -
Acetaldehyde transport via diffusion (extracellular to periplasm) | Acetaldehyde [extracellular space] ⇌ Acetaldehyde [periplasm] | several | - | WP_035385173.1 or WP_051216295.1 | -
N-acetyl-D-galactosamine 1-phosphate transport via diffusion (extracellular to periplasm) | N-Acetyl-D-galactosamine 1-phosphate [extracellular space] ⇌ N-Acetyl-D-galactosamine 1-phosphate [periplasm] | several | - | WP_035385173.1 or WP_051216295.1 | -
N-acetyl-D-glucosamine 1-phosphate transport via diffusion (extracellular to periplasm) | N-Acetyl-D-glucosamine 1-phosphate [extracellular space] ⇌ N-Acetyl-D-glucosamine 1-phosphate [periplasm] | several | - | WP_035385173.1 or WP_051216295.1 | -
N-Acetyl-D-glucosamine transport via diffusion (extracellular to periplasm) | N-Acetyl-D-glucosamine [extracellular space] ⇌ N-Acetyl-D-glucosamine [periplasm] | several | - | WP_035385173.1 or WP_051216295.1 | -
Cisaconitat transport via diffusion extracellular to periplasm | Cis-Aconitate [extracellular space] ⇌ Cis-Aconitate [periplasm] | several | - | WP_028110236.1 | -
Acetate transport via diffusion (extracellular to periplasm) | Acetate [extracellular space] ⇌ Acetate [periplasm] | several | - | WP_035385173.1 or WP_051216295.1 or WP_051216345.1 | -
Adenine transport via diffusion (extracellular to periplasm) | Adenine [extracellular space] ⇌ Adenine [periplasm] | several | - | WP_035385173.1 or WP_051216295.1 | -
Agmatine transport via diffusion (extracellular to periplasm) | Agmatine [extracellular space] ⇌ Agmatine [periplasm] | several | - | WP_035385173.1 or WP_051216295.1 | -
D-alanyl-D-alanine (DalaDala) transport via diffusion (extracellular to periplasm) | D-Alanyl-D-alanine [extracellular space] ⇌ D-Alanyl-D-alanine [periplasm] | several | - | WP_035385173.1 or WP_051216295.1 | -
L-alanine transport via diffusion (extracellular to periplasm) | L-Alanine [extracellular space] ⇌ L-Alanine [periplasm] | several | - | WP_035385173.1 or WP_051216295.1 | -
Allantoin transport via diffusion (extracellular to periplasm) | Allantoin [extracellular space] ⇌ Allantoin [periplasm] | several | - | WP_051216295.1 | -
AMP transport via diffusion (extracellular to periplasm) | AMP [extracellular space] ⇌ AMP [periplasm] | several | - | WP_035385173.1 or WP_051216295.1 | -
GlcNAc-anhMurNAc transport via diffusion (extracellular to periplasm) | N-Acetyl-D-glucosamine(anhydrous)N-Acetylmuramic acid [extracellular space] ⇌ N-Acetyl-D-glucosamine(anhydrous)N-Acetylmuramic acid [periplasm] | several | - | WP_035385173.1 or WP_051216295.1 | -
L-arabinose transport via diffusion (extracellular to periplasm) | L-Arabinose [extracellular space] ⇌ L-Arabinose [periplasm] | several | - | WP_035385173.1 or WP_051216295.1 | -
L-arginine transport via diffusion (extracellular to periplasm) | L-Arginine [extracellular space] ⇌ L-Arginine [periplasm] | several | - | WP_035385173.1 or WP_051216295.1 | -
L-asparagine transport via diffusion (extracellular to periplasm) | L-Asparagine [extracellular space] ⇌ L-Asparagine [periplasm] | several | - | WP_035385173.1 or WP_051216295.1 | -
Arsenite transport via diffusion (extracellular to periplasm) | Arsenite [extracellular space] ⇌ Arsenite [periplasm] | several | - | WP_035385173.1 or WP_051216295.1 | -
L-aspartate transport via diffusion (extracellular to periplasm) | L-Aspartate [extracellular space] ⇌ L-Aspartate [periplasm] | several | - | WP_035385173.1 or WP_051216295.1 | -
Butyrate transport via diffusion (extracellular to periplasm) | Butyrate (n-C4:0) [extracellular space] ⇌ Butyrate (n-C4:0) [periplasm] | several | - | WP_035385173.1 or WP_051216295.1 or WP_051216345.1 | -
Calcium (Ca+2) transport via diffusion (extracellular to periplasm) | Calcium [extracellular space] ⇌ Calcium [periplasm] | several | 3.6.3.8 | WP_035385173.1 or WP_051216295.1 or WP_051216345.1 | -
Cadmium (Cd+2) transport via diffusion (extracellular to periplasm) | Cadmium [extracellular space] ⇌ Cadmium [periplasm] | several | - | WP_035385173.1 or WP_051216295.1 or WP_051216345.1 | -
L-Cysteinylglycine transport via diffusion (extracellular to periplasm) | Cys-Gly [extracellular space] ⇌ Cys-Gly [periplasm] | several | - | WP_035385173.1 or WP_051216295.1 | -
Choline transport via diffusion (extracellular to periplasm) | Choline [extracellular space] ⇌ Choline [periplasm] | several | - | WP_035385173.1 or WP_051216295.1 | -
Cellobiose transport transport via diffusion extracellular to periplasm | Cellobiose [extracellular space] ⇌ Cellobiose [periplasm] | several | - | WP_028110236.1 | -
Cellobiose transport via permease | Cellobiose [periplasm] → Cellobiose [cytosol] | several | - | - | -
Chloride (Cl-1) transport via diffusion (extracellular to periplasm) | Chloride [extracellular space] ⇌ Chloride [periplasm] | several | - | WP_035385173.1 or WP_051216295.1 or WP_051216345.1 | -
CMP transport via diffusion (extracellular to periplasm) | CMP [extracellular space] ⇌ CMP [periplasm] | several | - | WP_035385173.1 or WP_051216295.1 | -
Chloramphenicol transport via diffusion (extracellular to periplasm) | Chloramphenicol [extracellular space] ⇌ Chloramphenicol [periplasm] | several | - | - | -
CO2 transport via diffusion (extracellular to periplasm) | CO2 [extracellular space] ⇌ CO2 [periplasm] | several | - | WP_035385173.1 or WP_051216295.1 or WP_051216345.1 | -
Cobalt (Co+2) transport via diffusion (extracellular to periplasm) | Co2+ [extracellular space] ⇌ Co2+ [periplasm] | several | - | WP_035385173.1 or WP_051216295.1 or WP_051216345.1 | -
L-carnitine transport via diffusion (extracellular to periplasm) | L-Carnitine [extracellular space] ⇌ L-Carnitine [periplasm] | several | - | WP_035385173.1 or WP_051216295.1 | -
Copper (Cu+2) transport via diffusion (extracellular to periplasm) | Cu2+ [extracellular space] ⇌ Cu2+ [periplasm] | several | - | WP_035385173.1 or WP_051216295.1 or WP_051216345.1 | -
Cyanide transport via diffusion (extracellular to periplasm) | Hydrogen cyanide [extracellular space] ⇌ Hydrogen cyanide [periplasm] | several | - | WP_035385173.1 or WP_051216295.1 | -
L-cysteine transport via diffusion (extracellular to periplasm) | L-Cysteine [extracellular space] ⇌ L-Cysteine [periplasm] | several | - | WP_035385173.1 or WP_051216295.1 | -
Cytidine transport via diffusion (extracellular to periplasm) | Cytidine [extracellular space] ⇌ Cytidine [periplasm] | several | - | WP_035385173.1 or WP_051216295.1 | -
D-Alanine transport via diffusion (extracellular to periplasm) | D-Alanine [extracellular space] ⇌ D-Alanine [periplasm] | several | - | WP_035385173.1 or WP_051216295.1 | -
DAMP transport via diffusion (extracellular to periplasm) | DAMP [extracellular space] ⇌ DAMP [periplasm] | several | - | WP_035385173.1 or WP_051216295.1 | -
D-arabinose transport via diffusion (extracellular to periplasm) | D Arabinose [extracellular space] ⇌ D Arabinose [periplasm] | several | - | WP_028110236.1 | -
Decanoate transport via diffusion (extracellular to periplasm) | Decanoate (n-C10:0) [extracellular space] ⇌ Decanoate (n-C10:0) [periplasm] | several | - | WP_035385173.1 or WP_051216295.1 | -
DCMP transport via diffusion (extracellular to periplasm) | DCMP [extracellular space] ⇌ DCMP [periplasm] | several | - | WP_035385173.1 or WP_051216295.1 | -
DGMP transport via diffusion (extracellular to periplasm) | DGMP [extracellular space] ⇌ DGMP [periplasm] | several | - | WP_035385173.1 or WP_051216295.1 | -
Deoxyguanosine transport via diffusion (extracellular to periplasm) | Deoxyguanosine [extracellular space] ⇌ Deoxyguanosine [periplasm] | several | - | WP_035385173.1 or WP_051216295.1 | -
Dihydroxyacetone transport via diffusion (extracellular to periplasm) | Dihydroxyacetone [extracellular space] ⇌ Dihydroxyacetone [periplasm] | several | - | WP_035385173.1 or WP_051216295.1 | -
DIMP transport via diffusion (extracellular to periplasm) | DIMP [extracellular space] ⇌ DIMP [periplasm] | several | - | WP_035385173.1 or WP_051216295.1 | -
Deoxyinosine transport via diffusion (extracellular to periplasm) | Deoxyinosine [extracellular space] ⇌ Deoxyinosine [periplasm] | several | - | WP_035385173.1 or WP_051216295.1 | -
Dimethyl sulfoxide transport via diffusion (extracellular to periplasm) | Dimethyl sulfoxide [extracellular space] ⇌ Dimethyl sulfoxide [periplasm] | several | - | WP_035385173.1 or WP_051216295.1 | -
Dimethyl sulfide transport via diffusion (extracellular to periplasm) | Dimethyl sulfide [extracellular space] ⇌ Dimethyl sulfide [periplasm] | several | - | WP_035385173.1 or WP_051216295.1 | -
Doxorubicin transport via diffusion (extracellular to periplasm) | Doxorubicin [extracellular space] ⇌ Doxorubicin [periplasm] | several | - | - | -
Deoxyribose transport via diffusion extracellular to periplasm | Deoxyribose [extracellular space] ⇌ Deoxyribose [periplasm] | several | - | WP_028110236.1 | -
DTMP transport via diffusion (extracellular to periplasm) | DTMP [extracellular space] ⇌ DTMP [periplasm] | several | - | WP_035385173.1 or WP_051216295.1 | -
DUMP transport via diffusion (extracellular to periplasm) | DUMP [extracellular space] ⇌ DUMP [periplasm] | several | - | WP_035385173.1 or WP_051216295.1 | -
Ethanol transport via diffusion (extracellular to periplasm) | Ethanol [extracellular space] ⇌ Ethanol [periplasm] | several | - | WP_035385173.1 or WP_051216295.1 or WP_051216345.1 | -
Formaldehyde transport via diffusion (extracellular to periplasm) | Formaldehyde [extracellular space] ⇌ Formaldehyde [periplasm] | several | - | WP_035385173.1 or WP_051216295.1 | -
Iron (II) transport via diffusion (extracellular to periplasm) | Fe2+ [extracellular space] ⇌ Fe2+ [periplasm] | several | - | WP_035385173.1 or WP_051216295.1 or WP_051216345.1 | -
Iron (III) transport via diffusion (extracellular to periplasm) | Fe3+ [extracellular space] ⇌ Fe3+ [periplasm] | several | - | WP_035385173.1 or WP_051216295.1 or WP_051216345.1 | -
Formamide transport via diffusion extracellular to periplasm | Formamide [extracellular space] ⇌ Formamide [periplasm] | several | - | WP_028110236.1 | -
Formate transport via diffusion (extracellular to periplasm) | Formate [extracellular space] ⇌ Formate [periplasm] | several | - | WP_035385173.1 or WP_051216295.1 or WP_051216345.1 | -
D-fructose transport via diffusion (extracellular to periplasm) | D-Fructose [extracellular space] ⇌ D-Fructose [periplasm] | several | - | WP_035385173.1 or WP_051216295.1 | -
Fumarate transport via diffusion (extracellular to periplasm) | Fumarate [extracellular space] ⇌ Fumarate [periplasm] | several | - | WP_035385173.1 or WP_051216295.1 | -
Fusidic acid transport via diffusion (extracellular to periplasm) | Fusidic acid [extracellular space] ⇌ Fusidic acid [periplasm] | several | - | - | -
D-glucose 1-phosphate transport via diffusion | D-Glucose 1-phosphate [extracellular space] ⇌ D-Glucose 1-phosphate [periplasm] | several | - | WP_035385173.1 or WP_051216295.1 | -
Glycero-3-phosphocholine transport via diffusion (extracellular to periplasm) | Sn-Glycero-3-phosphocholine [extracellular space] ⇌ Sn-Glycero-3-phosphocholine [periplasm] | several | - | WP_035385173.1 or WP_051216295.1 | -
Glycero-3-phosphoethanolamine transport via diffusion (extracellular to periplasm) | Sn-Glycero-3-phosphoethanolamine [extracellular space] ⇌ Sn-Glycero-3-phosphoethanolamine [periplasm] | several | - | WP_035385173.1 or WP_051216295.1 | -
Glycerophoglycerol transport via diffusion (extracellular to periplasm) | Glycerophosphoglycerol [extracellular space] ⇌ Glycerophosphoglycerol [periplasm] | several | - | WP_035385173.1 or WP_051216295.1 | -
Glycero-3-phospho-1-inositol transport via diffusion (extracellular to periplasm) | Sn-Glycero-3-phospho-1-inositol [extracellular space] ⇌ Sn-Glycero-3-phospho-1-inositol [periplasm] | several | - | WP_035385173.1 or WP_051216295.1 | -
Glycerophosphserine transport via diffusion (extracellular to periplasm) | Glycerophosphoserine [extracellular space] ⇌ Glycerophosphoserine [periplasm] | several | - | WP_035385173.1 or WP_051216295.1 | -
D-galactose 1-phosphate transport via diffusion (extracellular to periplasm) | Alpha-D-Galactose 1-phosphate [extracellular space] ⇌ Alpha-D-Galactose 1-phosphate [periplasm] | several | - | WP_035385173.1 or WP_051216295.1 | -
Beta D-galactose transport via diffusion (extracellular to periplasm) | Beta D-Galactose [extracellular space] ⇌ Beta D-Galactose [periplasm] | several | - | WP_035385173.1 or WP_051216295.1 | -
D-galactose transport via diffusion (extracellular to periplasm) | D-Galactose [extracellular space] ⇌ D-Galactose [periplasm] | several | - | WP_035385173.1 or WP_051216295.1 | -
D-galacturonate transport via diffusion (extracellular to periplasm) | D-Galacturonate [extracellular space] ⇌ D-Galacturonate [periplasm] | several | - | WP_035385173.1 or WP_051216295.1 or WP_051216345.1 | -
Gamma-butyrobetaine transport via diffusion (extracellular to periplasm) | Gamma-butyrobetaine [extracellular space] ⇌ Gamma-butyrobetaine [periplasm] | several | - | WP_051216295.1 | -
D-gluconate transport via diffusion (extracellular to periplasm) | D-Gluconate [extracellular space] ⇌ D-Gluconate [periplasm] | several | - | WP_035385173.1 or WP_051216295.1 | -
Glucose transport via diffusion (extracellular to periplasm) | D-Glucose [extracellular space] ⇌ D-Glucose [periplasm] | several | - | WP_035385173.1 or WP_051216295.1 | -
D-glucuronate 1-phosphate transport via diffusion (extracellular to periplasm) | D-Glucuronate 1-phosphate [extracellular space] ⇌ D-Glucuronate 1-phosphate [periplasm] | several | - | WP_035385173.1 or WP_051216295.1 | -
D-glucuronat transport via diffusion (extracellular to periplasm) | D-Glucuronate [extracellular space] ⇌ D-Glucuronate [periplasm] | several | - | WP_035385173.1 or WP_051216295.1 or WP_051216345.1 | -
L-glutamine transport via diffusion (extracellular to periplasm) | L-Glutamine [extracellular space] ⇌ L-Glutamine [periplasm] | several | - | WP_035385173.1 or WP_051216295.1 | -
L-glutamate transport via diffusion (extracellular to periplasm) | L-Glutamate [extracellular space] ⇌ L-Glutamate [periplasm] | several | - | WP_035385173.1 or WP_051216295.1 or WP_084643942.1 | -
Glycine betaine transport via diffusion (extracellular to periplasm) | Glycine betaine [extracellular space] ⇌ Glycine betaine [periplasm] | several | - | WP_035385173.1 or WP_051216295.1 | -
Glycerol-2-phosphate transport via diffusion (extracellular to periplasm) | Glycerol 2-phosphate [extracellular space] ⇌ Glycerol 2-phosphate [periplasm] | several | - | WP_035385173.1 or WP_051216295.1 | -
Glycerol-3-phosphate transport via diffusion (extracellular to periplasm) | Glycerol 3-phosphate [extracellular space] ⇌ Glycerol 3-phosphate [periplasm] | several | - | WP_035385173.1 or WP_051216295.1 | -
Glycolate transport via diffusion (extracellular to periplasm) | Glycolate [extracellular space] ⇌ Glycolate [periplasm] | several | - | WP_035385173.1 or WP_051216295.1 | -
Glycerol transport via diffusion (extracellular to periplasm) | Glycerol [extracellular space] ⇌ Glycerol [periplasm] | several | - | WP_035385173.1 or WP_051216295.1 or WP_051216345.1 | -
Glycine transport via diffusion (extracellular to periplasm) | Glycine [extracellular space] ⇌ Glycine [periplasm] | several | - | WP_035385173.1 or WP_051216295.1 or WP_084643942.1 | -
GMP transport via diffusion (extracellular to periplasm) | GMP [extracellular space] ⇌ GMP [periplasm] | several | - | WP_035385173.1 or WP_051216295.1 | -
Guanosine transport via diffusion (extracellular to periplasm) | Guanosine [extracellular space] ⇌ Guanosine [periplasm] | several | - | WP_035385173.1 or WP_051216295.1 | -
Glutathione transport via diffusion (extracellular to periplasm) | Reduced glutathione [extracellular space] ⇌ Reduced glutathione [periplasm] | several | - | WP_035385173.1 or WP_051216295.1 | -
Hydrogen peroxide transport via diffusion (external) | Hydrogen peroxide [extracellular space] ⇌ Hydrogen peroxide [periplasm] | several | - | WP_035385173.1 or WP_051216295.1 | -
H2O transport via diffusion (extracellular to periplasm) | H2O [extracellular space] ⇌ H2O [periplasm] | several | - | WP_028108548.1 or WP_028108977.1 or WP_035385173.1 or WP_035385372.1 or WP_051216295.1 or WP_051216345.1 (can also be spontaneous) | -
H2s transport via diffusion (extracellular to periplasm) | Hydrogen sulfide [extracellular space] ⇌ Hydrogen sulfide [periplasm] | several | - | WP_035385173.1 or WP_051216295.1 | -
Hydrogen transport via diffusion (extracellular to periplasm) | H2 [extracellular space] ⇌ H2 [periplasm] | several | - | WP_035385173.1 or WP_051216295.1 or WP_051216345.1 | -
Mercury (Hg+2) transport via diffusion (extracellular to periplasm) | Hg2+ [extracellular space] ⇌ Hg2+ [periplasm] | several | - | WP_035385173.1 or WP_051216295.1 | -
L-histidine transport via diffusion (extracellular to periplasm) | L-Histidine [extracellular space] ⇌ L-Histidine [periplasm] | several | - | WP_035385173.1 or WP_051216295.1 | -
L-homoserine transport via diffusion (extracellular to periplasm) | L-Homoserine [extracellular space] ⇌ L-Homoserine [periplasm] | several | - | WP_035385173.1 or WP_051216295.1 | -
Proton transport via diffusion (extracellular to periplasm) | H+ [extracellular space] ⇌ H+ [periplasm] | several | - | WP_035385173.1 or WP_051216295.1 or WP_051216345.1 | -
Hexanoate transport via diffusion (extracellular to periplasm) | Hexanoate (n-C6:0) [extracellular space] ⇌ Hexanoate (n-C6:0) [periplasm] | several | - | WP_035385173.1 or WP_051216295.1 | -
Hypoxanthine transport via diffusion (extracellular to periplasm) | Hypoxanthine [extracellular space] ⇌ Hypoxanthine [periplasm] | several | - | WP_035385173.1 or WP_051216295.1 or WP_051216345.1 | -
Citrate transport via diffusion extracellular to periplasm | Isocitrate [extracellular space] ⇌ Isocitrate [periplasm] | several | - | WP_028110236.1 | -
L-isoleucine transport via diffusion (extracellular to periplasm) | L-Isoleucine [extracellular space] ⇌ L-Isoleucine [periplasm] | several | - | WP_035385173.1 or WP_051216295.1 or WP_051216345.1 | -
IMP transport via diffusion (extracellular to periplasm) | IMP [extracellular space] ⇌ IMP [periplasm] | several | - | WP_035385173.1 or WP_051216295.1 | -
Indole transport via diffusion (extracellular to periplasm) | Indole [extracellular space] ⇌ Indole [periplasm] | several | - | WP_035385173.1 or WP_051216295.1 | -
Inositol transport via diffusion (extracellular to periplasm) | Myo-Inositol [extracellular space] ⇌ Myo-Inositol [periplasm] | several | - | WP_035385173.1 or WP_051216295.1 | -
Potassium transport via diffusion (extracellular to periplasm) | Potassium [extracellular space] ⇌ Potassium [periplasm] | several | - | WP_035385173.1 or WP_051216295.1 or WP_051216345.1 | -
L-alanyl-L-glutamate transport via diffusion (extracellular to periplasm) | L-alanine-L-glutamate [extracellular space] ⇌ L-alanine-L-glutamate [periplasm] | several | - | - | -
Lactose transport via diffusion (extracellular to periplasm) | Lactose [extracellular space] ⇌ Lactose [periplasm] | several | - | WP_035385173.1 or WP_051216295.1 | -
L-leucine transport via diffusion (extracellular to periplasm) | L-Leucine [extracellular space] ⇌ L-Leucine [periplasm] | several | - | WP_035385173.1 or WP_051216295.1 or WP_051216345.1 | -
L-lysine transport via diffusion (extracellular to periplasm) | L-Lysine [extracellular space] ⇌ L-Lysine [periplasm] | several | - | WP_035385173.1 or WP_051216295.1 or WP_051216345.1 | -
Malate transport via diffusion (extracellular to periplasm) | L-Malate [extracellular space] ⇌ L-Malate [periplasm] | several | - | WP_035385173.1 or WP_051216295.1 | -
Mannose 6-phosphate transport via diffusion (extracellular to periplasm) | D-Mannose 6-phosphate [extracellular space] ⇌ D-Mannose 6-phosphate [periplasm] | several | - | WP_035385173.1 or WP_051216295.1 | -
Melibiose transport via diffusion (extracellular to periplasm) | Melibiose [extracellular space] ⇌ Melibiose [periplasm] | several | - | WP_035385173.1 or WP_051216295.1 | -
Methanol transport via diffusion (extracellular to periplasm) | Methanol [extracellular space] ⇌ Methanol [periplasm] | several | - | WP_051216345.1 | -
Magnesium (Mg+2) transport via diffusion (extracellular to periplasm) | Magnesium [extracellular space] ⇌ Magnesium [periplasm] | several | - | WP_035385173.1 or WP_051216295.1 or WP_051216345.1 | -
Minocycline transport via diffusion (extracellular to periplasm) | Minocycline [extracellular space] ⇌ Minocycline [periplasm] | several | - | - | -
Manganese (Mn+2) transport via diffusion (extracellular to periplasm) | Mn2+ [extracellular space] ⇌ Mn2+ [periplasm] | several | - | WP_035385173.1 or WP_051216295.1 or WP_051216345.1 | -
Molybdate transport via diffusion (extracellular to periplasm) | Molybdate [extracellular space] ⇌ Molybdate [periplasm] | several | - | WP_035385173.1 or WP_051216295.1 or WP_051216345.1 | -
Nitrious oxide transport via diffusion (extracellular to periplasm) | Nitrous oxide [extracellular space] ⇌ Nitrous oxide [periplasm] | several | - | WP_035385173.1 or WP_051216295.1 | -
Nicotinic acid transport via diffusion (extracellular to periplasm) | Nicotinate [extracellular space] ⇌ Nicotinate [periplasm] | several | - | WP_035385173.1 or WP_051216295.1 | -
Sodium transport via diffusion (extracellular to periplasm) | Sodium [extracellular space] ⇌ Sodium [periplasm] | several | - | WP_035385173.1 or WP_051216295.1 or WP_051216345.1 | -
Ammonia transport via diffusion (extracellular to periplasm) | Ammonium [extracellular space] ⇌ Ammonium [periplasm] | several | - | WP_035385173.1 or WP_051216295.1 or WP_051216345.1 (can also be spontaneous) | -
Nickel transport via diffusion (extracellular to periplasm) | Nickel [extracellular space] ⇌ Nickel [periplasm] | several | - | WP_035385173.1 or WP_051216295.1 or WP_051216345.1 | -
NMN transport via diffusion (extracellular to periplasm) | NMN [extracellular space] ⇌ NMN [periplasm] | several | - | WP_035385173.1 or WP_051216295.1 | -
Nitrite transport via diffusion (extracellular to periplasm) | Nitrite [extracellular space] ⇌ Nitrite [periplasm] | several | - | WP_035385173.1 or WP_051216295.1 or WP_051216345.1 | -
Nitrate transport via diffusion (extracellular to periplasm) | Nitrate [extracellular space] ⇌ Nitrate [periplasm] | several | - | WP_035385173.1 or WP_051216295.1 or WP_051216345.1 | -
Nitric oxide transport via diffusion (extracellular to periplasm) | Nitric oxide [extracellular space] ⇌ Nitric oxide [periplasm] | several | - | WP_035385173.1 or WP_051216295.1 | -
Oxygen transport via diffusion (extracellular to periplasm) | O2 [extracellular space] ⇌ O2 [periplasm] | several | - | WP_035385173.1 or WP_051216295.1 | -
Oxaloacetate transport via diffusion extracellular to periplasm | Oxaloacetate [extracellular space] ⇌ Oxaloacetate [periplasm] | several | 5.3.2.2 | WP_028110236.1 | -
Octanoate transport via diffusion (extracellular to periplasm) | Octanoate (n-C8:0) [extracellular space] ⇌ Octanoate (n-C8:0) [periplasm] | several | - | WP_035385173.1 or WP_051216295.1 | -
Ornithine transport via diffusion (extracellular to periplasm) | Ornithine [extracellular space] ⇌ Ornithine [periplasm] | several | - | WP_035385173.1 or WP_051216295.1 | -
Phenethylacetaldehyde transport via diffusion (extracellular to periplasm) | Phenylacetaldehyde [extracellular space] ⇌ Phenylacetaldehyde [periplasm] | several | - | WP_035385173.1 or WP_051216295.1 | -
Phosphate transport via diffusion (extracellular to periplasm) | Phosphate [extracellular space] ⇌ Phosphate [periplasm] | several | - | WP_035385173.1 or WP_051216295.1 or WP_051216345.1 | -
Pantothenate transport via diffusion (extracellular to periplasm) | (R)-Pantothenate [extracellular space] ⇌ (R)-Pantothenate [periplasm] | several | - | WP_035385173.1 or WP_051216295.1 | -
Propionate transport via diffusion | Propionate (n-C3:0) [extracellular space] ⇌ Propionate (n-C3:0) [periplasm] | several | - | WP_035385173.1 or WP_051216295.1 or WP_051216345.1 | -
3-phenylpropionate transport via diffusion (extracellular to periplasm) | Phenylpropanoate [extracellular space] ⇌ Phenylpropanoate [periplasm] | several | - | WP_035385173.1 or WP_051216295.1 | -
L-Prolinylglycine transport via diffusion (extracellular to periplasm) | L-Prolinylglycine [extracellular space] ⇌ L-Prolinylglycine [periplasm] | several | - | WP_035385173.1 or WP_051216295.1 | -
L-proline transport via diffusion (extracellular to periplasm) | L-Proline [extracellular space] ⇌ L-Proline [periplasm] | several | - | WP_035385173.1 or WP_051216295.1 | -
Putrescine transport via diffusion (extracellular to periplasm) | Putrescine [extracellular space] ⇌ Putrescine [periplasm] | several | - | WP_035385173.1 or WP_051216295.1 | -
Pyruvate transport via diffusion (extracellular to periplasm) | Pyruvate [extracellular space] ⇌ Pyruvate [periplasm] | several | - | WP_035385173.1 or WP_051216295.1 or WP_051216345.1 | -
Raffinose transport transport via diffusion extracellular to periplasm | Raffinose [extracellular space] ⇌ Raffinose [periplasm] | several | - | WP_028110236.1 | -
L-serine transport via diffusion (extracellular to periplasm) | L-Serine [extracellular space] ⇌ L-Serine [periplasm] | several | - | WP_035385173.1 or WP_051216295.1 | -
Sulfite transport via diffusion (extracellular to periplasm) | Sulfite [extracellular space] ⇌ Sulfite [periplasm] | several | - | WP_035385173.1 or WP_051216295.1 or WP_051216345.1 | -
Sulfate transport via diffusion (extracellular to periplasm) | Sulfate [extracellular space] ⇌ Sulfate [periplasm] | several | - | WP_035385173.1 or WP_051216295.1 or WP_051216345.1 | -
Spermidine transport via diffusion (extracellular to periplasm) | Spermidine [extracellular space] ⇌ Spermidine [periplasm] | several | - | WP_035385173.1 or WP_051216295.1 | -
Succinate transport via diffusion (extracellular to periplasm) | Succinate [extracellular space] ⇌ Succinate [periplasm] | several | - | WP_035385173.1 or WP_051216295.1 | -
D-tartrate transport via diffusion (extracellular to periplasm) | D-tartrate [extracellular space] ⇌ D-tartrate [periplasm] | several | - | - | -
Taurine transport via diffusion (extracellular to periplasm) | Taurine [extracellular space] ⇌ Taurine [periplasm] | several | - | WP_035385173.1 or WP_051216295.1 or WP_051216345.1 | -
Thiocyanate transport via diffusion (extracellular to periplasm) | Thiocyanate [extracellular space] ⇌ Thiocyanate [periplasm] | several | - | WP_035385173.1 or WP_051216295.1 | -
Tetrathionate transport via diffusion extracellular to periplasm | Tetrathionate [extracellular space] ⇌ Tetrathionate [periplasm] | several | - | WP_028110236.1 | -
Thymidine transport via diffusion (extracellular to periplasm) | Thymidine [extracellular space] ⇌ Thymidine [periplasm] | several | - | WP_035385173.1 or WP_051216295.1 | -
L-threonine transport via diffusion (extracellular to periplasm) | L-Threonine [extracellular space] ⇌ L-Threonine [periplasm] | several | - | WP_035385173.1 or WP_051216295.1 | -
Trimethylamine N-oxide transport via diffusion (extracellular to periplasm) | Trimethylamine N-oxide [extracellular space] ⇌ Trimethylamine N-oxide [periplasm] | several | - | WP_035385173.1 or WP_051216295.1 | -
Trimethylamine transport via diffusion (extracellular to periplasm) | Trimethylamine [extracellular space] ⇌ Trimethylamine [periplasm] | several | - | WP_035385173.1 or WP_051216295.1 | -
Trehalose transport via diffusion (extracellular to periplasm) | Trehalose [extracellular space] ⇌ Trehalose [periplasm] | several | - | WP_035385173.1 or WP_051216295.1 | -
L-tryptophan transport via diffusion (extracellular to periplasm) | L-Tryptophan [extracellular space] ⇌ L-Tryptophan [periplasm] | several | - | WP_035385173.1 or WP_051216295.1 | -
Thiosulfate transport via diffusion (extracellular to periplasm) | Thiosulfate [extracellular space] ⇌ Thiosulfate [periplasm] | several | - | WP_035385173.1 or WP_051216295.1 or WP_051216345.1 | -
Tetracycline transport via diffusion (extracellular to periplasm) | Tetracycline [extracellular space] ⇌ Tetracycline [periplasm] | several | - | - | -
Tyramine transport via diffusion (extracellular to periplasm) | Tyramine [extracellular space] ⇌ Tyramine [periplasm] | several | - | WP_035385173.1 or WP_051216295.1 | -
L-tyrosine transport via diffusion (extracellular to periplasm) | L-Tyrosine [extracellular space] ⇌ L-Tyrosine [periplasm] | several | - | WP_035385173.1 or WP_051216295.1 | -
UDP-N-acetyl-D-glucosamine transport via diffusion (extracellular to periplasm) | UDP-N-acetyl-D-glucosamine [extracellular space] ⇌ UDP-N-acetyl-D-glucosamine [periplasm] | several | - | WP_035385173.1 or WP_051216295.1 | -
UDP-N-acetyl-D-galactosamine transport via diffusion (extracellular to periplasm) | UDP-N-acetyl-D-galactosamine [extracellular space] ⇌ UDP-N-acetyl-D-galactosamine [periplasm] | several | - | WP_035385173.1 or WP_051216295.1 | -
UDPgalactose transport via diffusion (extracellular to periplasm) | UDPgalactose [extracellular space] ⇌ UDPgalactose [periplasm] | several | - | WP_035385173.1 or WP_051216295.1 | -
UDP-D-glucuronate transport via diffusion (extracellular to periplasm) | UDP-D-glucuronate [extracellular space] ⇌ UDP-D-glucuronate [periplasm] | several | - | WP_035385173.1 or WP_051216295.1 | -
UDPglucose transport via diffusion (extracellular to periplasm) | UDPglucose [extracellular space] ⇌ UDPglucose [periplasm] | several | - | WP_035385173.1 or WP_051216295.1 | -
UMP transport via diffusion (extracellular to periplasm) | UMP [extracellular space] ⇌ UMP [periplasm] | several | - | WP_035385173.1 or WP_051216295.1 | -
Urea transport via diffusion (extracellular to periplasm) | Urea [extracellular space] ⇌ Urea [periplasm] | several | - | WP_035385173.1 or WP_051216295.1 | -
L-valine transport via diffusion (extracellular to periplasm) | L-Valine [extracellular space] ⇌ L-Valine [periplasm] | several | - | WP_035385173.1 or WP_051216295.1 or WP_051216345.1 | -
Xanthine transport via diffusion (extracellular to periplasm) | Xanthine [extracellular space] ⇌ Xanthine [periplasm] | several | - | WP_035385173.1 or WP_051216295.1 | -
XMP transport via diffusion (extracellular to periplasm) | Xanthosine 5'-phosphate [extracellular space] ⇌ Xanthosine 5'-phosphate [periplasm] | several | - | WP_035385173.1 or WP_051216295.1 | -
Xanthosine transport via diffusion (extracellular to periplasm) | Xanthosine [extracellular space] ⇌ Xanthosine [periplasm] | several | - | WP_035385173.1 or WP_051216295.1 | -
D-xylose transport via diffusion (extracellular to periplasm) | D-Xylose [extracellular space] ⇌ D-Xylose [periplasm] | several | - | WP_035385173.1 or WP_051216295.1 | -
Zinc (Zn+2) transport via diffusion (extracellular to periplasm) | Zinc [extracellular space] ⇌ Zinc [periplasm] | several | - | WP_035385173.1 or WP_051216295.1 or WP_051216345.1 | -

Genes: WP_051216295.1, WP_028110236.1, WP_035385173.1, WP_051216345.1, WP_084643942.1, WP_028108548.1, WP_028108977.1, WP_035385372.1

Subsystem: Transport, Outer Membrane Porin